# DNA damage response > nonhomologous end-joining (NHEJ) repair > protein ADP-ribosyltransferase (PARP3)

Organism: Medicago truncatula
Source: MapMan bin assignment (PLAZA 5.0)

Genes assigned to this bin (1):
- Medtr4g053530

Identifier: 14.4.4
Parent bin: DNA damage response > nonhomologous end-joining (NHEJ) repair
